# Various types of N-glycan biosynthesis - Alligator sinensis (Chinese alligator)
KEGG pathway asn00513
Organism: Alligator sinensis (Chinese alligator) (Eukaryotes > Animals > Reptiles > Crocodylia)
The steps and any description are KEGG's general ones. This genome's genes are matched to them by orthology.
Class: Metabolism > Glycan biosynthesis and metabolism

[Reactions]
(Glc)3 (GlcNAc)2 (Man)9 (PP-Dol)1 + Protein asparagine => Dolichyl diphosphate + (Glc)3 (GlcNAc)2 (Man)9 (Asn)1. Protein asparagine + G00008 <=> Dolichyl diphosphate + G00009 (R05976, EC 2.4.99.18). Catalysed by dolichyl-diphosphooligosaccharide---protein glycosyltransferase: STT3B (102381490), STT3A (102383937); dolichyl-diphosphooligosaccharide---protein glycosyltransferase subunit 1 (ribophorin I): RPN1 (102369358); dolichyl-diphosphooligosaccharide---protein glycosyltransferase subunit 2 (ribophorin II): RPN2 (102370758); dolichyl-diphosphooligosaccharide---protein glycosyltransferase subunit DDOST/WBP1: DDOST (102378691); dolichyl-diphosphooligosaccharide---protein glycosyltransferase subunit MAGT1/TUSC3: MAGT1 (102380185), TUSC3 (102380884); oligosaccharyltransferase complex subunit OSTC: OSTC (102369671); transmembrane protein 258: TMEM258 (102378782); dolichyl-diphosphooligosaccharide--protein glycosyltransferase subunit KCP2: KRTCAP2 (102375310).
(GlcNAc)2 (Man)9 (Asn)1 => (GlcNAc)2 (Man)8 (Asn)1. H2O + G00011 <=> D-Mannose + G10694 (R06722, EC 3.2.1.209). Catalysed by endoplasmic reticulum Man9GlcNAc2 1,2-alpha-mannosidase: MAN1B1 (102387590).
(GlcNAc)2 (Man)8 (Asn)1 => (GlcNAc)2 (Man)5 (Asn)1. G10694 + 3 H2O <=> G00012 + 3 D-Mannose (R12479, EC 3.2.1.113). Catalysed by mannosyl-oligosaccharide alpha-1,2-mannosidase: MAN1A1 (102369572), MAN1C1 (102378356), MAN1A2 (102388362).
(GlcNAc)2 (Man)5 (Asn)1 => (GlcNAc)3 (Man)5 (Asn)1. UDP-N-acetyl-D-glucosamine + G00012 <=> UDP + G00013 (R05983, EC 2.4.1.101). Catalysed by alpha-1,3-mannosyl-glycoprotein beta-1,2-N-acetylglucosaminyltransferase: MGAT1 (102373122).
(GlcNAc)3 (Man)5 (Asn)1 => (GlcNAc)3 (Man)3 (Asn)1. G00013 + 2 H2O <=> G00014 + 2 alpha-D-Mannose (R05984, EC 3.2.1.114). Catalysed by alpha-mannosidase II: MAN2A1 (102369470), MAN2A2 (102383379).
(GlcNAc)4 (Man)3 (Asn)1 => Core fucose. GDP-L-fucose + G00015 <=> GDP + Core fucose (R05988, EC 2.4.1.68). Catalysed by glycoprotein 6-alpha-L-fucosyltransferase: FUT8 (102375447).
Core fucose => (Gal)2 (GlcNAc)4 (LFuc)1 (Man)3 (Asn)1. 2 UDP-D-galactose + Core fucose <=> 2 UDP + G00017 (R05989, EC 2.4.1.38). Catalysed by beta-1,4-galactosyltransferase 1: B4GALT1 (102372956); beta-1,4-galactosyltransferase 2: B4GALT2 (102376584); beta-1,4-galactosyltransferase 3: 102370415, 102371026, B4GALT3 (102388067).
(GlcNAc)3 (Man)3 (Asn)1 => (GlcNAc)3 (LFuc)1 (Man)3 (Asn)1. GDP-L-fucose + G00014 <=> GDP + G10770 (R09319, EC 2.4.1.68). Catalysed by glycoprotein 6-alpha-L-fucosyltransferase: FUT8.
(Gal)1 (GlcNAc)3 (LFuc)1 (Man)3 (Asn)1 => (Gal)1 (GlcNAc)2 (LFuc)1 (Man)3 (Asn)1. G13057 + H2O <=> N-Acetyl-D-glucosamine + G13058 (R09323, EC 3.2.1.52). Catalysed by hexosaminidase: HEXD (102376129), 102381402.
UDP-N-acetyl-D-glucosamine + N-Acetyl-D-glucosaminyldiphosphodolichol <=> UDP + N,N'-Chitobiosyldiphosphodolichol (R05970, EC 2.4.1.141). Catalysed by beta-1,4-N-acetylglucosaminyltransferase: 102379050, 102382162; beta-1,4-N-acetylglucosaminyltransferase: ALG14 (102383859).
GDP-D-mannose + N,N'-Chitobiosyldiphosphodolichol <=> GDP + G00003 (R05972, EC 2.4.1.142). Catalysed by beta-1,4-mannosyltransferase: ALG1 (102385977).
GDP-D-mannose + G00003 <=> GDP + G00004 (R05973, EC 2.4.1.132). Catalysed by alpha-1,3/alpha-1,6-mannosyltransferase: ALG2 (102370298).
UDP-N-acetyl-D-glucosamine + G00015 <=> UDP + G00020 (R05987, EC 2.4.1.145). Catalysed by alpha-1,3-mannosylglycoprotein beta-1,4-N-acetylglucosaminyltransferase A/B: MGAT4A (102375548), MGAT4B (102382074), MGAT4D (102384961).
G00005 + GDP-D-mannose <=> G10526 + GDP (R06127, EC 2.4.1.131). Catalysed by alpha-1,2-mannosyltransferase: ALG11 (102370078).
G10526 + GDP-D-mannose <=> G00006 + GDP (R06128, EC 2.4.1.131). Catalysed by alpha-1,2-mannosyltransferase: ALG11.
GDP-D-mannose + G00004 <=> GDP + G00005 (R06238, EC 2.4.1.257). Catalysed by alpha-1,3/alpha-1,6-mannosyltransferase: ALG2.
Dolichyl phosphate D-mannose + G00006 <=> Dolichyl phosphate + G10595 (R06258, EC 2.4.1.258). Catalysed by alpha-1,3-mannosyltransferase: ALG3 (102369785).
Dolichyl phosphate D-mannose + G10596 <=> Dolichyl phosphate + G10597 (R06260, EC 2.4.1.260). Catalysed by alpha-1,6-mannosyltransferase: ALG12 (102370274).
Dolichyl phosphate D-mannose + G10597 <=> Dolichyl phosphate + G00007 (R06261, EC 2.4.1.261). Catalysed by alpha-1,2-mannosyltransferase: ALG9 (102374651).

[Interactions and regulation (reference wiring, genes placed by orthology)]
MAN1B1 is linked to MAN1A1/MAN1C1/MAN1A2 (relation type not given).
MAN1A1/MAN1C1/MAN1A2 is linked to MGAT1 (relation type not given).
MGAT1 is linked to MAN2A1/MAN2A2 (relation type not given).

[Other genes on the map]
ST3GAL3 (102387225): CMP-N-acetylneuraminate-beta-1,4-galactoside alpha-2,3-sialyltransferase isoform X2 [K00781; EC 2.4.3.6]
B4GALNT4 (102384335): N-acetyl-beta-glucosaminyl-glycoprotein 4-beta-N-acetylgalactosaminyltransferase 1 [K09657; EC 2.4.1.244]
CHST8 (102386436): carbohydrate 4-sulfotransferase 8 [K09672; EC 2.8.2.-]
CHST9 (102385156): carbohydrate 4-sulfotransferase 9 [K09673; EC 2.8.2.-]
HEXA (102375989): beta-hexosaminidase subunit alpha [K12373; EC 3.2.1.52]
HEXB (102386790): beta-hexosaminidase subunit beta [K12373; EC 3.2.1.52]
MGAT4C (102374657): alpha-1,3-mannosyl-glycoprotein 4-beta-N-acetylglucosaminyltransferase C [K13748; EC 2.4.1.201, 2.4.1.145]
102376706: alpha-1,3-mannosyl-glycoprotein 4-beta-N-acetylglucosaminyltransferase C-like isoform X1 [K13748; EC 2.4.1.201, 2.4.1.145]
102378177: alpha-1,6-mannosyl-glycoprotein 4-beta-N-acetylglucosaminyltransferase-like [K13748; EC 2.4.1.201, 2.4.1.145]
